Organism: Capsella grandiflora
Source: PlantRegMap
Method: promoter motif matches that lie in conserved elements or pass the FunTFBS conservation filter

Targets with a functional binding site (FunTFBS) (3):
Cagra.18223s0002 Cagra.5742s0011 Cagra.9514s0004

Targets with a motif in a conserved element (59):
Cagra.0202s0003 Cagra.0202s0033 Cagra.0202s0060 Cagra.0239s0021 Cagra.0381s0013 Cagra.0389s0003 Cagra.0407s0005 Cagra.0434s0019 Cagra.0537s0005 Cagra.0551s0009 Cagra.0605s0017 Cagra.0716s0073 Cagra.0812s0004 Cagra.0824s0106 Cagra.0844s0014 Cagra.0891s0095 Cagra.0891s0096 Cagra.0897s0062 Cagra.0993s0088 Cagra.0998s0001 Cagra.1013s0060 Cagra.10221s0010 Cagra.10303s0005 Cagra.10862s0001 Cagra.11220s0003
Cagra.1194s0046 Cagra.1361s0020 Cagra.1365s0002 Cagra.1365s0029 Cagra.1372s0020 Cagra.1390s0008 Cagra.1561s0054 Cagra.1642s0025 Cagra.1642s0067 Cagra.1671s0382 Cagra.1725s0010 Cagra.1884s0017 Cagra.2098s0033 Cagra.21883s0002 Cagra.2240s0009 Cagra.2240s0010 Cagra.2281s0025 Cagra.2897s0015 Cagra.3166s0033 Cagra.3373s0030 Cagra.3474s0013 Cagra.3501s0018 Cagra.3641s0016 Cagra.4222s0010 Cagra.4538s0006
Cagra.5198s0006 Cagra.5408s0001 Cagra.5641s0006 Cagra.5641s0046 Cagra.5961s0003 Cagra.6624s0010 Cagra.6788s0006 Cagra.7393s0017 Cagra.7526s0027

Regulon: Cagra.4395s0161 targets
